Carbohydrate-active enzymes of one genome, by CAZy family (locus or protein name [GenBank protein]).
Glycoside Hydrolases (GH) in 27 proteins; GlycosylTransferases (GT) in 17 proteins; Carbohydrate Esterases (CE) in 2 proteins; Carbohydrate-Binding Modules (CBM) in 8 proteins

GH1
  FE328_08135 [QTJ45505.1]
  FE328_08095 [QTJ45497.1]
  FE328_03860 [QTJ44743.1]
  FE328_03525 (LacG) [QTJ44699.1]
GH2
  FE328_08215 [QTJ45520.1]
GH3
  FE328_06875 (NagZ) [QTJ45267.1]
GH13
  FE328_05780 [QTJ45064.1]
  FE328_02015 [QTJ44424.1]
  FE328_06340 [QTJ45165.1]
GH20
  FE328_07920 (fragment) [QTJ45464.1]
GH23
  FE328_08825 [QTJ45623.1]
GH29
  FE328_06880 [QTJ45268.1]
  FE328_03840 [QTJ45738.1]
GH32
  FE328_02615 [QTJ45726.1]
GH33
  FE328_08180 [QTJ45513.1]
GH38
  FE328_03855 [QTJ44742.1]
GH73
  FE328_02555 [QTJ44522.1]
GH73+CBM50
  FE328_04645 [QTJ44889.1]
GH73+CBM50+CBM50+CBM50+CBM50
  FE328_08905 [QTJ45639.1]
GH92
  FE328_03850 [QTJ44741.1]
GH95
  FE328_03480 [QTJ44692.1]
GH125
  FE328_03865 [QTJ44744.1]
GH170
  FE328_08145 [QTJ45507.1]
GT2
  FE328_00875 [QTJ44213.1]
  FE328_02140 [QTJ44448.1]
  FE328_02105 [QTJ44442.1]
  FE328_00870 [QTJ44212.1]
GT4
  FE328_05820 [QTJ45071.1]
  FE328_04330 [QTJ44832.1]
  FE328_04690 [QTJ44898.1]
  FE328_05810 [QTJ45070.1]
GT5
  FE328_02025 (GlgA) [QTJ44426.1]
GT26
  FE328_04335 [QTJ44833.1]
GT28
  FE328_03240 (MurG) [QTJ44645.1]
GT35
  FE328_02020 [QTJ44425.1]
GT51
  FE328_02225 [QTJ44464.1]
  FE328_00680 [QTJ44176.1]
  FE328_02710 [QTJ44548.1]
GT119
  FE328_05680 [QTJ45047.1]
  FE328_05685 [QTJ45048.1]
CE4
  FE328_04425 [QTJ44851.1]
CE9
  FE328_04315 (NagA) [QTJ44829.1]
CBM40+GH33
  FE328_05585 [QTJ45028.1]
CBM41+GH13
  FE328_05755 [QTJ45059.1]
CBM48+GH13
  FE328_02040 (GlgB) [QTJ44429.1]
CBM50+CBM50
  FE328_00495 [QTJ44139.1]
  FE328_08900 [QTJ45638.1]
CBM50+GH73+CBM50+CBM50+CBM50
  FE328_02365 [QTJ44490.1]

Together, these records describe Dolosigranulum pigrum KPL3077.